One subsystem of Path2Models BMID000000141317, a genome-scale metabolic model of Cenarchaeum symbiosum (strain A): 4 reactions and 3 genes.
The model assigns no subsystems; reactions are grouped by the KEGG pathway of their KEGG reaction, so a group may be only a fragment of its pathway. Arrows are two-way because the pipeline did not curate directions.

1. trans-3-Chloro-2-propene-1-ol:NAD+ oxidoreductase, EC 1.1.1.1
   H(+) + NADH(2-) + trans-3-Chloroallyl aldehyde <-> 3-chloroprop-2-en-1-ol + NAD(+)  (intracellular)
   Genes: CENSYa_0510 or CENSYa_1407
   KEGG R05233

2. cis-3-chloro-2-propene-1-ol:NAD+ oxidoreductase, EC 1.1.1.1
   H(+) + NADH(2-) + cis-3-Chloroallyl aldehyde <-> cis-3-chloroprop-2-en-1-ol + NAD(+)  (intracellular)
   Genes: CENSYa_0510 or CENSYa_1407
   KEGG R05234

3. toluene dioxygenase, EC 1.14.12.11
   4 H(+) + 3 Cl(-) + glyoxylate + NAD(+) <-> H(+) + NADH(2-) + trichloroethene + H2O + dioxygen  (intracellular)
   Genes: CENSYa_1351
   KEGG R09151

4. toluene dioxygenase, EC 1.14.12.11
   5 H(+) + 2 formate + 3 Cl(-) + NAD(+) <-> H(+) + NADH(2-) + trichloroethene + 2 H2O + dioxygen  (intracellular)
   Genes: CENSYa_1351
   KEGG R09152

Genes: CENSYa_0510, CENSYa_1407, CENSYa_1351

Subsystem: Chloroalkane and chloroalkene degradation